A KEGG organism pathway
Organism: Chitinimonas arctica (Prokaryotes > Bacteria > Betaproteobacteria > Chitinimonas)
The steps and any description are KEGG's general ones. This genome's genes are matched to them by orthology.

## Reactions
Hydrogen selenide => Selenophosphoric acid. ATP + Hydrogen selenide + H2O <=> AMP + Selenophosphoric acid + Orthophosphate (R03595, EC 2.7.9.3). Catalysed by selenide, water dikinase: selD (FNU76_07215).
Selenate => Adenylyl selenate. ATP + Selenate <=> Diphosphate + Adenylyl selenate (R04929, EC 2.7.7.4). Catalysed by sulfate adenylyltransferase subunit 1: cysN (FNU76_22650); sulfate adenylyltransferase subunit 2: cysD (FNU76_22645).
Se-Methyl-L-selenocysteine => Methaneselenol. Se-Methyl-L-selenocysteine + H2O <=> Pyruvate + Ammonia + Methaneselenol (R09366, EC 4.4.1.1). Catalysed by cystathionine gamma-lyase: FNU76_07930.
Selenohomocysteine => L-Selenomethionine. Selenohomocysteine + 5-Methyltetrahydropteroyltri-L-glutamate <=> L-Selenomethionine + Tetrahydropteroyltri-L-glutamate (R09365, EC 2.1.1.13, 2.1.1.14). Catalysed by 5-methyltetrahydrofolate--homocysteine methyltransferase: metH (FNU76_12590); 5-methyltetrahydropteroyltriglutamate--homocysteine methyltransferase: metE (FNU76_12265).
L-Selenomethionine => Methaneselenol. L-Selenomethionine + H2O <=> Methaneselenol + Ammonia + 2-Oxobutanoate (R04770, EC 4.4.1.1). Catalysed by cystathionine gamma-lyase: FNU76_07930.
L-Selenomethionine => Selenomethionyl-tRNA(Met). ATP + L-Selenomethionine + tRNA(Met) <=> AMP + Diphosphate + Selenomethionyl-tRNA(Met) (R04773, EC 6.1.1.10). Catalysed by methionyl-tRNA synthetase: metG (FNU76_22690).
Selenite => Hydrogen selenide. Hydrogen selenide + 3 NADP+ + 3 H2O <=> Selenite + 3 NADPH + 5 H+ (R03596, EC 1.8.1.9). Catalysed by thioredoxin reductase (NADPH): trxB (FNU76_02120).
Methylselenic acid => Methaneselenol. 2 NADPH + 2 H+ + Methylselenic acid <=> 2 NADP+ + 2 H2O + Methaneselenol (R09372, EC 1.8.1.9). Catalysed by thioredoxin reductase (NADPH): trxB.

The pathway described above: Selenocompound metabolism - Chitinimonas arctica
KEGG pathway cari00450
Class: Metabolism > Metabolism of other amino acids
